Protein modification > phosphorylation > protein dual-specifity phosphatase families
Erigeron canadensis, MapMan bin assignment (PLAZA 5.0)

Identifier: 18.4.27
Parent bin: Protein modification > phosphorylation
Child terms with annotated genes: Protein modification > phosphorylation > protein dual-specifity phosphatase families > MAP-kinase phosphatase (11)

Protein modification > phosphorylation > protein dual-specifity phosphatase families > MAP-kinase phosphatase (11):
ECA234G1505, ECA238G4199, ECA233G2731, ECA233G1109, ECA233G1535, ECA234G0244, ECA233G3050, ECA232G4466, ECA246G1188, ECA234G4417, ECA248G3411
